Pathway: Carbon fixation pathways in prokaryotes - Methylorubrum populi
KEGG pathway mpo00720
Organism: Methylorubrum populi (Prokaryotes > Bacteria > Alphaproteobacteria > Methylorubrum)
The steps and any description are KEGG's general ones. This genome's genes are matched to them by orthology.
Class: Metabolism > Energy metabolism

Reductive citrate cycle (Arnon-Buchanan cycle) (module M00173, partly present)
Step 1: Acetyl-CoA => Pyruvate. Reaction R01196 or R10866. No gene is listed for this step.
Step 2: Pyruvate => Phosphoenolpyruvate. ATP + Pyruvate + Orthophosphate <=> AMP + Phosphoenolpyruvate + Diphosphate (R00206, EC 2.7.9.1). Catalysed by pyruvate, orthophosphate dikinase: Mpop_3014.
Step 3: Phosphoenolpyruvate => Oxaloacetate. Orthophosphate + Oxaloacetate <=> H2O + Phosphoenolpyruvate + CO2 (R00345, EC 4.1.1.31). Catalysed by phosphoenolpyruvate carboxylase: Mpop_1753, Mpop_5046.
Step 4: Oxaloacetate => (S)-Malate. (S)-Malate + NAD+ <=> Oxaloacetate + NADH + H+ (R00342, EC 1.1.1.37). Catalysed by malate dehydrogenase: Mpop_1587.
Step 5: (S)-Malate <=> Fumarate. (S)-Malate <=> Fumarate + H2O (R01082, EC 4.2.1.2). Catalysed by fumarate hydratase, class I: Mpop_1253; fumarate hydratase, class II: Mpop_2786.
Step 6: Fumarate <=> Succinate. Quinone + Succinate <=> Hydroquinone + Fumarate (R02164, EC 1.3.5.1). Catalysed by succinate dehydrogenase flavoprotein subunit: Mpop_4278; succinate dehydrogenase iron-sulfur subunit: Mpop_4282; succinate dehydrogenase cytochrome b subunit: Mpop_4276; succinate dehydrogenase membrane anchor subunit: Mpop_4277.
Step 7: Succinate => Succinyl-CoA. ATP + Succinate + CoA <=> ADP + Orthophosphate + Succinyl-CoA (R00405, EC 6.2.1.5). Catalysed by succinyl-CoA synthetase alpha subunit: Mpop_1585; succinyl-CoA synthetase beta subunit: Mpop_1586.
Step 8: Succinyl-CoA => 2-Oxoglutarate. Reaction R01197. No gene is listed for this step.
Step 9: 2-Oxoglutarate => Isocitrate. Isocitrate + NADP+ <=> 2-Oxoglutarate + CO2 + NADPH + H+ (R00267, EC 1.1.1.42). Catalysed by isocitrate dehydrogenase: Mpop_3338.
Step 10: Isocitrate => cis-Aconitate. Isocitrate <=> cis-Aconitate + H2O (R01900, EC 4.2.1.3). Catalysed by aconitate hydratase A / 2-methylisocitrate dehydratase: Mpop_2760.
Step 11: cis-Aconitate => Citrate. Citrate <=> cis-Aconitate + H2O (R01325, EC 4.2.1.3). Catalysed by aconitate hydratase A / 2-methylisocitrate dehydratase: Mpop_2760.
Step 12: Citrate => (3S)-Citryl-CoA. Reaction R01322. No gene is listed for this step.
Step 13: (3S)-Citryl-CoA => Oxaloacetate + Acetyl-CoA. Reaction R00354. No gene is listed for this step.

Further reactions
Acetyl-CoA => Malonyl-CoA. ATP + Acetyl-CoA + HCO3- <=> ADP + Orthophosphate + Malonyl-CoA (R00742, EC 6.4.1.2). Catalysed by acetyl-CoA carboxylase, biotin carboxylase subunit: Mpop_1030; acetyl-CoA carboxylase carboxyl transferase subunit alpha: Mpop_5270; acetyl-CoA carboxylase carboxyl transferase subunit beta: Mpop_4959; acetyl-CoA carboxylase biotin carboxyl carrier protein: Mpop_1029.
(S)-Methylmalonyl-CoA => (R)-Methylmalonyl-CoA. (R)-Methylmalonyl-CoA <=> (S)-Methylmalonyl-CoA (R02765, EC 5.1.99.1). Catalysed by methylmalonyl-CoA/ethylmalonyl-CoA epimerase: Mpop_1003.
(R)-Methylmalonyl-CoA <=> Succinyl-CoA (R00833, EC 5.4.99.2). Catalysed by methylmalonyl-CoA mutase: Mpop_2345, Mpop_5337.
L-Malyl-CoA <=> Acetyl-CoA + Glyoxylate (R00473, EC 4.1.3.24). Catalysed by malyl-CoA/(S)-citramalyl-CoA lyase: Mpop_1754, Mpop_4390.
Propanoyl-CoA => L-erythro-3-Methylmalyl-CoA. Propanoyl-CoA + Glyoxylate <=> L-erythro-3-Methylmalyl-CoA (R00934, EC 4.1.3.24). Catalysed by malyl-CoA/(S)-citramalyl-CoA lyase: Mpop_1754, Mpop_4390.
L-erythro-3-Methylmalyl-CoA => 2-Methylfumaryl-CoA. L-erythro-3-Methylmalyl-CoA <=> 2-Methylfumaryl-CoA + H2O (R05076, EC 4.2.1.148). Catalysed by 2-methylfumaryl-CoA hydratase: Mpop_4037.
(3S)-Citramalyl-CoA <=> Acetyl-CoA + Pyruvate (R00237, EC 4.1.3.25). Catalysed by malyl-CoA/(S)-citramalyl-CoA lyase: Mpop_1754, Mpop_4390.
Acetoacetyl-CoA => Acetyl-CoA. 2 Acetyl-CoA <=> CoA + Acetoacetyl-CoA (R00238, EC 2.3.1.9). Catalysed by acetyl-CoA C-acetyltransferase: Mpop_3440, Mpop_3667.
Formate + Tetrahydrofolate => 10-Formyltetrahydrofolate. Tetrahydrofolate + Formate + ATP <=> ADP + Orthophosphate + 10-Formyltetrahydrofolate (R00943, EC 6.3.4.3). Catalysed by formate--tetrahydrofolate ligase: Mpop_0484.
10-Formyltetrahydrofolate => 5,10-Methenyltetrahydrofolate. 5,10-Methenyltetrahydrofolate + H2O <=> 10-Formyltetrahydrofolate + H+ (R01655, EC 3.5.4.9). Catalysed by methenyltetrahydrofolate cyclohydrolase: Mpop_1750.
5,10-Methylenetetrahydrofolate => 5-Methyltetrahydrofolate. 5-Methyltetrahydrofolate + NAD+ <=> 5,10-Methylenetetrahydrofolate + NADH + H+ (R07168, EC 1.5.1.54). Catalysed by methylenetetrahydrofolate reductase (NADH): Mpop_1639.
Acetyl phosphate <=> Acetate. ATP + Acetate <=> ADP + Acetyl phosphate (R00315, EC 2.7.2.1). Catalysed by acetate kinase: Mpop_0534.
Acetate => Acetyl-CoA. ATP + Acetate + CoA <=> AMP + Diphosphate + Acetyl-CoA (R00235, EC 6.2.1.1). Catalysed by acetyl-CoA synthetase: Mpop_2494, Mpop_4946.
